A KEGG organism pathway
Organism: Crocosphaera watsonii (Prokaryotes > Bacteria > Cyanobacteriota > Crocosphaera)
Genes are placed on KEGG's reference pathway by orthology. The organism may not use every step.

Reaction sequence 1:
1. L-Aspartate => 4-Phospho-L-aspartate. ATP + L-Aspartate <=> ADP + 4-Phospho-L-aspartate (R00480, EC 2.7.2.4). Catalysed by aspartate kinase: CwatDRAFT_2172.
2. 4-Phospho-L-aspartate => L-Aspartate 4-semialdehyde. L-Aspartate 4-semialdehyde + Orthophosphate + NADP+ <=> 4-Phospho-L-aspartate + NADPH + H+ (R02291, EC 1.2.1.11). Catalysed by aspartate-semialdehyde dehydrogenase: CwatDRAFT_3450.
3. L-Aspartate 4-semialdehyde => (2S,4S)-4-Hydroxy-2,3,4,5-tetrahydrodipicolinate. L-Aspartate 4-semialdehyde + Pyruvate <=> (2S,4S)-4-Hydroxy-2,3,4,5-tetrahydrodipicolinate + H2O (R10147, EC 4.3.3.7). Catalysed by 4-hydroxy-tetrahydrodipicolinate synthase: CwatDRAFT_3451.
4. (2S,4S)-4-Hydroxy-2,3,4,5-tetrahydrodipicolinate => 2,3,4,5-Tetrahydrodipicolinate. 2,3,4,5-Tetrahydrodipicolinate + NAD+ + H2O <=> (2S,4S)-4-Hydroxy-2,3,4,5-tetrahydrodipicolinate + NADH + H+ (R04198, EC 1.17.1.8). Catalysed by 4-hydroxy-tetrahydrodipicolinate reductase: CwatDRAFT_4914. Alternatively: 2,3,4,5-Tetrahydrodipicolinate + NADP+ + H2O <=> (2S,4S)-4-Hydroxy-2,3,4,5-tetrahydrodipicolinate + NADPH + H+ (R04199, EC 1.17.1.8). Catalysed by 4-hydroxy-tetrahydrodipicolinate reductase: CwatDRAFT_4914.
5. 2,3,4,5-Tetrahydrodipicolinate <=> LL-2,6-Diaminoheptanedioate. LL-2,6-Diaminoheptanedioate + 2-Oxoglutarate <=> 2,3,4,5-Tetrahydrodipicolinate + L-Glutamate + H2O (R07613, EC 2.6.1.83). Catalysed by LL-diaminopimelate aminotransferase: CwatDRAFT_1869, CwatDRAFT_6548.
6. LL-2,6-Diaminoheptanedioate <=> meso-2,6-Diaminoheptanedioate (R02735, EC 5.1.1.7). Catalysed by diaminopimelate epimerase: CwatDRAFT_6328.
7. meso-2,6-Diaminoheptanedioate => L-Lysine. meso-2,6-Diaminoheptanedioate <=> L-Lysine + CO2 (R00451, EC 4.1.1.20). Catalysed by diaminopimelate decarboxylase: CwatDRAFT_2752, CwatDRAFT_4267.

Further reactions:
- N-Succinyl-2-L-amino-6-oxoheptanedioate <=> N-Succinyl-LL-2,6-diaminoheptanedioate. N-Succinyl-LL-2,6-diaminoheptanedioate + 2-Oxoglutarate <=> N-Succinyl-2-L-amino-6-oxoheptanedioate + L-Glutamate (R04475, EC 2.6.1.17). Catalysed by acetylornithine/N-succinyldiaminopimelate aminotransferase: CwatDRAFT_5161.
- meso-2,6-Diaminoheptanedioate => UDP-N-acetylmuramoyl-L-alanyl-gamma-D-glutamyl-meso-2,6-diaminopimelate. ATP + UDP-N-acetylmuramoyl-L-alanyl-D-glutamate + meso-2,6-Diaminoheptanedioate <=> ADP + Orthophosphate + UDP-N-acetylmuramoyl-L-alanyl-gamma-D-glutamyl-meso-2,6-diaminopimelate (R02788, EC 6.3.2.13). Catalysed by UDP-N-acetylmuramoyl-L-alanyl-D-glutamate--2,6-diaminopimelate ligase: CwatDRAFT_3769.
- UDP-N-acetylmuramoyl-L-alanyl-gamma-D-glutamyl-meso-2,6-diaminopimelate => UDP-N-acetylmuramoyl-L-alanyl-D-glutamyl-6-carboxy-L-lysyl-D-alanyl-D-alanine. ATP + UDP-N-acetylmuramoyl-L-alanyl-gamma-D-glutamyl-meso-2,6-diaminopimelate + D-Alanyl-D-alanine <=> ADP + Orthophosphate + UDP-N-acetylmuramoyl-L-alanyl-D-glutamyl-6-carboxy-L-lysyl-D-alanyl-D-alanine (R04617, EC 6.3.2.10). Catalysed by UDP-N-acetylmuramoyl-tripeptide--D-alanyl-D-alanine ligase: CwatDRAFT_4119.
- L-Homoserine <=> L-Aspartate 4-semialdehyde. L-Homoserine + NAD+ <=> L-Aspartate 4-semialdehyde + NADH + H+ (R01773, EC 1.1.1.3). Catalysed by homoserine dehydrogenase: CwatDRAFT_6617.
- L-Homoserine <=> L-Aspartate 4-semialdehyde. L-Homoserine + NADP+ <=> L-Aspartate 4-semialdehyde + NADPH + H+ (R01775, EC 1.1.1.3). Catalysed by homoserine dehydrogenase: CwatDRAFT_6617.

Name of this pathway: Lysine biosynthesis - Crocosphaera watsonii
KEGG pathway cwa00300
Class: Metabolism > Amino acid metabolism

Modules complete in this genome:
- Lysine biosynthesis, DAP aminotransferase pathway, aspartate => lysine (M00527)
